Organism: Elaeis guineensis
Source: MapMan bin assignment (PLAZA 5.0)

Component TFC1/Tau95 (1):
p5.00_sc00019_p0181

Component TFC2/YY1 (2):
p5.00_sc00012_p0195 p5.00_sc00045_p0157

Promotor-binding component TFC3 (1):
p5.00_sc00569_p0005

Component TFC4/Tau131 (1):
p5.00_sc00006_p0223

Component TFC7/Tau55 (3):
p5.00_sc00258_p0002, p5.00_sc00255_p0011, p5.00_sc00258_p0003

MapMan bin: RNA biosynthesis > RNA polymerase III-dependent transcription > TFIIIc transcription factor complex
Identifier: 15.4.4
Parent bin: RNA biosynthesis > RNA polymerase III-dependent transcription
Child terms with annotated genes: RNA biosynthesis > RNA polymerase III-dependent transcription > TFIIIc transcription factor complex > component TFC1/Tau95 (1); RNA biosynthesis > RNA polymerase III-dependent transcription > TFIIIc transcription factor complex > component TFC2/YY1 (2); RNA biosynthesis > RNA polymerase III-dependent transcription > TFIIIc transcription factor complex > promotor-binding component TFC3 (1); RNA biosynthesis > RNA polymerase III-dependent transcription > TFIIIc transcription factor complex > component TFC4/Tau131 (1); RNA biosynthesis > RNA polymerase III-dependent transcription > TFIIIc transcription factor complex > component TFC7/Tau55 (3)
